L-histidine biosynthesis in Ancylomarina salipaludis

Class: Amino-acid biosynthesis. Proteins placed by automatic annotation (unreviewed entries).

Sub-pathway: L-histidine from 5-phospho-alpha-D-ribose 1-diphosphate
Step 1 of 9: ATP phosphoribosyltransferase (EC 2.4.2.17). Genes: hisG (EO244_06120, A0A4Q1JMR7)
  1-(5-phospho-beta-D-ribosyl)-ATP + diphosphate = 5-phospho-alpha-D-ribose 1-diphosphate + ATP [RHEA:18473]
Step 3 of 9: phosphoribosyl-AMP cyclohydrolase (EC 3.5.4.19); phosphoribosyl-ATP diphosphatase (EC 3.6.1.31). Genes: hisI (EO244_06085, A0A4Q1JMU7)
  1-(5-phospho-beta-D-ribosyl)-5'-AMP + H2O = 1-(5-phospho-beta-D-ribosyl)-5-[(5-phospho-beta-D-ribosylamino)methylideneamino]imidazole-4-carboxamide [RHEA:20049]
  1-(5-phospho-beta-D-ribosyl)-ATP + H2O = 1-(5-phospho-beta-D-ribosyl)-5'-AMP + diphosphate + H(+) [RHEA:22828]
Step 4 of 9: 1-(5-phosphoribosyl)-5-[(5-phosphoribosylamino)methylideneamino]imidazole-4-carboxamide isomerase (EC 5.3.1.16). Genes: hisA (EO244_06095, A0A4Q1JN44)
  1-(5-phospho-beta-D-ribosyl)-5-[(5-phospho-beta-D-ribosylamino)methylideneamino]imidazole-4-carboxamide = 5-[(5-phospho-1-deoxy-D-ribulos-1-ylimino)methylamino]-1-(5-phospho-beta-D-ribosyl)imidazole-4-carboxamide [RHEA:15469]
Step 5 of 9: imidazole glycerol-phosphate synthase (EC 4.3.2.10). Genes: hisF (EO244_06090, A0A4V1N0A2)
  5-[(5-phospho-1-deoxy-D-ribulos-1-ylimino)methylamino]-1-(5-phospho-beta-D-ribosyl)imidazole-4-carboxamide + L-glutamine = D-erythro-1-(imidazol-4-yl)glycerol 3-phosphate + 5-amino-1-(5-phospho-beta-D-ribosyl)imidazole-4-carboxamide + L-glutamate + H(+) [RHEA:24793]
Step 5 of 9: imidazole glycerol-phosphate synthase (EC 4.3.2.10); glutaminase (EC 3.5.1.2). Genes: hisH (EO244_06100, A0A4Q1JMQ0)
  5-[(5-phospho-1-deoxy-D-ribulos-1-ylimino)methylamino]-1-(5-phospho-beta-D-ribosyl)imidazole-4-carboxamide + L-glutamine = D-erythro-1-(imidazol-4-yl)glycerol 3-phosphate + 5-amino-1-(5-phospho-beta-D-ribosyl)imidazole-4-carboxamide + L-glutamate + H(+) [RHEA:24793]
  L-glutamine + H2O = L-glutamate + NH4(+) [RHEA:15889]
Step 6 of 9: imidazoleglycerol-phosphate dehydratase (EC 4.2.1.19); histidinol-phosphatase (EC 3.1.3.15). Genes: hisB (EO244_06105, A0A4Q1JNX5)
  D-erythro-1-(imidazol-4-yl)glycerol 3-phosphate = 3-(imidazol-4-yl)-2-oxopropyl phosphate + H2O [RHEA:11040]
  L-histidinol phosphate + H2O = L-histidinol + phosphate [RHEA:14465]
Step 7 of 9: histidinol-phosphate transaminase (EC 2.6.1.9). Genes: hisC (EO244_06110, A0A4Q1JNX7)
  L-histidinol phosphate + 2-oxoglutarate = 3-(imidazol-4-yl)-2-oxopropyl phosphate + L-glutamate [RHEA:23744]
Step 8 of 9: histidinol-phosphatase (EC 3.1.3.15). Genes: EO244_07215 (A0A4Q1JM72)
  L-histidinol phosphate + H2O = L-histidinol + phosphate [RHEA:14465]
Step 9 of 9: histidinol dehydrogenase (EC 1.1.1.23). Genes: hisD (EO244_06115, A0A4Q1JMR0)
  L-histidinol + 2 NAD(+) + H2O = L-histidine + 2 NADH + 3 H(+) [RHEA:20641]
